# Nitrogen metabolism - Anopheles coustani
KEGG pathway acos00910
Organism: Anopheles coustani (Eukaryotes > Animals > Insects > Diptera)
Projected from a reference pathway through KEGG orthologs, so not all of it need apply to this organism.
Only part of this genome's gene assignments is listed here.
Class: Metabolism > Energy metabolism

Reactions:
* Ammonia => L-Glutamine. ATP + L-Glutamate + Ammonia <=> ADP + Orthophosphate + L-Glutamine (R00253, EC 6.3.1.2). Catalysed by glutamine synthetase: 131266749.
* L-Glutamine => L-Glutamate. 2 L-Glutamate + NAD+ <=> L-Glutamine + 2-Oxoglutarate + NADH + H+ (R00093, EC 1.4.1.14). Catalysed by glutamate synthase (NADH): 131267256.
